Cellular respiration > tricarboxylic acid cycle
Musa acuminata, MapMan bin assignment (PLAZA 5.0)

Identifier: 2.3
Parent bin: Cellular respiration
Child terms with annotated genes: Cellular respiration > tricarboxylic acid cycle > citrate synthase (1); Cellular respiration > tricarboxylic acid cycle > aconitase (4); Cellular respiration > tricarboxylic acid cycle > isocitrate dehydrogenase heterodimer (5); Cellular respiration > tricarboxylic acid cycle > 2-oxoglutarate dehydrogenase complex (8); Cellular respiration > tricarboxylic acid cycle > succinyl-CoA ligase heterodimer (3); Cellular respiration > tricarboxylic acid cycle > succinate dehydrogenase complex (21); Cellular respiration > tricarboxylic acid cycle > fumarase (1); Cellular respiration > tricarboxylic acid cycle > mitochondrial NAD-dependent malate dehydrogenase (2); Cellular respiration > tricarboxylic acid cycle > mitochondrial NAD-dependent malic enzyme (2)

Cellular respiration > tricarboxylic acid cycle > citrate synthase (1):
Ma04_g25930

Cellular respiration > tricarboxylic acid cycle > aconitase (4):
Ma09_g30860, Ma11_g01080, Ma11_g15280, Ma05_g00640

Cellular respiration > tricarboxylic acid cycle > isocitrate dehydrogenase heterodimer (5):
Ma02_g22920, Ma06_g14450, Ma06_g29850, Ma09_g07280, Ma10_g11000

Cellular respiration > tricarboxylic acid cycle > 2-oxoglutarate dehydrogenase complex (8):
Ma03_g19480, Ma02_g03980, Ma10_g26650, Ma08_g01890, Ma09_g01140, Ma05_g30930, Ma06_g22260, Ma11_g12560

Cellular respiration > tricarboxylic acid cycle > succinyl-CoA ligase heterodimer (3):
Ma02_g14300, Ma08_g15010, Ma08_g20070

Cellular respiration > tricarboxylic acid cycle > succinate dehydrogenase complex (21):
Ma02_g01440, Ma05_g04960, Ma05_g19610, Ma06_g15830, Ma06_g19760, Ma06_g27050, Ma06_g27080, Ma06_g33330, Ma07_g00800, Ma07_g02860, Ma07_g05760, Ma08_g18880, Ma09_g23650, Ma10_g04270, Ma10_g15910, Ma11_g01330, Ma11_g08320, Ma11_g09240, Ma11_g14960, Ma11_g17610, mito7_g00020

Cellular respiration > tricarboxylic acid cycle > fumarase (1):
Ma11_g19920

Cellular respiration > tricarboxylic acid cycle > mitochondrial NAD-dependent malate dehydrogenase (2):
Ma04_g08620, Ma04_g16550

Cellular respiration > tricarboxylic acid cycle > mitochondrial NAD-dependent malic enzyme (2):
Ma04_g21440 Ma07_g06880
